Pathway: Histidine metabolism - Desulforapulum autotrophicum
KEGG pathway dat00340
Organism: Desulforapulum autotrophicum (Prokaryotes > Bacteria > Thermodesulfobacteriota > Desulforapulum)
Projected from a reference pathway through KEGG orthologs, so not all of it need apply to this organism.
Class: Metabolism > Amino acid metabolism

## Histidine degradation, histidine => N-formiminoglutamate => glutamate (module M00045, complete in this genome)
(1) L-Histidine => Urocanate. L-Histidine <=> Urocanate + Ammonia (R01168, EC 4.3.1.3). Catalysed by histidine ammonia-lyase: hutH (HRM2_44120).
(2) Urocanate => 4-Imidazolone-5-propanoate. 4-Imidazolone-5-propanoate <=> Urocanate + H2O (R02914, EC 4.2.1.49). Catalysed by urocanate hydratase: hutU1 (HRM2_07230), hutU2 (HRM2_44070).
(3) 4-Imidazolone-5-propanoate => N-Formimino-L-glutamate. 4-Imidazolone-5-propanoate + H2O <=> N-Formimino-L-glutamate (R02288, EC 3.5.2.7). Catalysed by imidazolonepropionase: hutI (HRM2_43170).
(4) N-Formimino-L-glutamate => N-Formyl-L-glutamate. Reaction R02286. No gene is listed for this step.
(5) N-Formyl-L-glutamate => L-Glutamate. Reaction R00525. No gene is listed for this step.
* Alternative to steps 4-5: N-Formimino-L-glutamate <=> L-Glutamate. 5-Formiminotetrahydrofolate + L-Glutamate <=> Tetrahydrofolate + N-Formimino-L-glutamate (R02287, EC 2.1.2.5). Catalysed by glutamate formiminotransferase / formiminotetrahydrofolate cyclodeaminase: ftcD1 (HRM2_43160), ftcD2 (HRM2_44060).

## Histidine biosynthesis, PRPP => histidine (module M00026, partly present)
(1) 5-Phospho-alpha-D-ribose 1-diphosphate <=> 1-(5-Phospho-D-ribosyl)-ATP. 1-(5-Phospho-D-ribosyl)-ATP + Diphosphate <=> ATP + 5-Phospho-alpha-D-ribose 1-diphosphate (R01071, EC 2.4.2.17). Catalysed by ATP phosphoribosyltransferase: hisG (HRM2_10810).
(2) 1-(5-Phospho-D-ribosyl)-ATP => Phosphoribosyl-AMP. Reaction R04035. No gene is listed for this step.
(3) Phosphoribosyl-AMP => 5-(5-Phospho-D-ribosylaminoformimino)-1-(5-phosphoribosyl)-imidazole-4-carboxamide. Phosphoribosyl-AMP + H2O <=> 5-(5-Phospho-D-ribosylaminoformimino)-1-(5-phosphoribosyl)-imidazole-4-carboxamide (R04037, EC 3.5.4.19). Catalysed by phosphoribosyl-AMP cyclohydrolase: hisI (HRM2_10820).
(4) 5-(5-Phospho-D-ribosylaminoformimino)-1-(5-phosphoribosyl)-imidazole-4-carboxamide <=> N-(5'-Phospho-D-1'-ribulosylformimino)-5-amino-1-(5''-phospho-D-ribosyl)-4-imidazolecarboxamide (R04640, EC 5.3.1.16). Catalysed by phosphoribosylformimino-5-aminoimidazole carboxamide ribotide isomerase: HRM2_44890.
(5) N-(5'-Phospho-D-1'-ribulosylformimino)-5-amino-1-(5''-phospho-D-ribosyl)-4-imidazolecarboxamide => D-erythro-1-(Imidazol-4-yl)glycerol 3-phosphate. N-(5'-Phospho-D-1'-ribulosylformimino)-5-amino-1-(5''-phospho-D-ribosyl)-4-imidazolecarboxamide + L-Glutamine <=> D-erythro-1-(Imidazol-4-yl)glycerol 3-phosphate + 1-(5'-Phosphoribosyl)-5-amino-4-imidazolecarboxamide + L-Glutamate (R04558, EC 4.3.2.10). Catalysed by imidazole glycerol-phosphate synthase subunit HisF: hisF1 (HRM2_35730), hisF2 (HRM2_36840); imidazole glycerol-phosphate synthase subunit HisH: hisH1 (HRM2_35740), hisH2 (HRM2_36790).
(6) D-erythro-1-(Imidazol-4-yl)glycerol 3-phosphate => 3-(Imidazol-4-yl)-2-oxopropyl phosphate. D-erythro-1-(Imidazol-4-yl)glycerol 3-phosphate <=> 3-(Imidazol-4-yl)-2-oxopropyl phosphate + H2O (R03457, EC 4.2.1.19). Catalysed by imidazoleglycerol-phosphate dehydratase: hisB (HRM2_29400).
(7) 3-(Imidazol-4-yl)-2-oxopropyl phosphate <=> L-Histidinol phosphate. L-Histidinol phosphate + 2-Oxoglutarate <=> 3-(Imidazol-4-yl)-2-oxopropyl phosphate + L-Glutamate (R03243, EC 2.6.1.9). Catalysed by histidinol-phosphate aminotransferase: hisC1 (HRM2_20340), hisC2 (HRM2_24750), hisC3 (HRM2_37910).
(8) L-Histidinol phosphate => L-Histidinol. L-Histidinol phosphate + H2O <=> L-Histidinol + Orthophosphate (R03013, EC 3.1.3.15). Catalysed by histidinol-phosphatase (PHP family): hisK (HRM2_30690).
(9) L-Histidinol => L-Histidinal. L-Histidinol + NAD+ <=> L-Histidinal + NADH + H+ (R03012, EC 1.1.1.23). Catalysed by histidinol dehydrogenase: hisD2 (HRM2_45560).
(10) L-Histidinal => L-Histidine. L-Histidinal + H2O + NAD+ <=> L-Histidine + NADH + H+ (R01163, EC 1.1.1.23). Catalysed by histidinol dehydrogenase: hisD2.

## Further reactions
* Imidazole-4-acetaldehyde => Imidazole-4-acetate. Imidazole-4-acetaldehyde + NAD+ + H2O <=> Imidazole-4-acetate + NADH + H+ (R04065, EC 1.2.1.3). Catalysed by aldehyde dehydrogenase (NAD+): HRM2_11640.
* N-Methylhistamine => Methylimidazole acetaldehyde. N-Methylhistamine + H2O + Oxygen <=> Methylimidazole acetaldehyde + Ammonia + Hydrogen peroxide (R04674, EC 1.4.3.4). Catalysed by monoamine oxidase: HRM2_07830.

## Modules complete in this genome
* Histidine degradation, histidine => N-formiminoglutamate => glutamate (M00045)
